Organism: Flavobacterium cauense R2A-7. Proteins placed by automatic annotation (unreviewed entries).

Member: 6-carboxytetrahydropterin synthase (EC 4.1.2.50). Genes: IP98_01493 (V6S0C8), IP98_01674 (V6S3D3)
  7,8-dihydroneopterin 3'-triphosphate + H2O = 6-carboxy-5,6,7,8-tetrahydropterin + triphosphate + acetaldehyde + 2 H(+) [RHEA:27966]
Member: 7-carboxy-7-deazaguanine synthase (EC 4.3.99.3). Genes: queE (IP98_02318, V6S5L1)
  6-carboxy-5,6,7,8-tetrahydropterin + H(+) = 7-carboxy-7-carbaguanine + NH4(+) [RHEA:27974]

Pathway: 7-cyano-7-deazaguanine biosynthesis (purine metabolism) in Flavobacterium cauense R2A-7.
